A KEGG organism pathway
Organism: Frondihabitans sucicola (Prokaryotes > Bacteria > Actinomycetota > Frondihabitans)
Projected from a reference pathway through KEGG orthologs, so not all of it need apply to this organism.

[Reaction sequence 1]
(1) L-Aspartate => 4-Phospho-L-aspartate. ATP + L-Aspartate <=> ADP + 4-Phospho-L-aspartate (R00480, EC 2.7.2.4). Catalysed by aspartate kinase: GCM10025867_38970.
(2) 4-Phospho-L-aspartate => L-Aspartate 4-semialdehyde. L-Aspartate 4-semialdehyde + Orthophosphate + NADP+ <=> 4-Phospho-L-aspartate + NADPH + H+ (R02291, EC 1.2.1.11). Catalysed by aspartate-semialdehyde dehydrogenase: asd (GCM10025867_38950).
(3) L-Aspartate 4-semialdehyde => (2S,4S)-4-Hydroxy-2,3,4,5-tetrahydrodipicolinate. L-Aspartate 4-semialdehyde + Pyruvate <=> (2S,4S)-4-Hydroxy-2,3,4,5-tetrahydrodipicolinate + H2O (R10147, EC 4.3.3.7). Catalysed by 4-hydroxy-tetrahydrodipicolinate synthase: GCM10025867_16060, GCM10025867_16180, dapA (GCM10025867_23970).
(4) (2S,4S)-4-Hydroxy-2,3,4,5-tetrahydrodipicolinate => 2,3,4,5-Tetrahydrodipicolinate. 2,3,4,5-Tetrahydrodipicolinate + NAD+ + H2O <=> (2S,4S)-4-Hydroxy-2,3,4,5-tetrahydrodipicolinate + NADH + H+ (R04198, EC 1.17.1.8). Catalysed by 4-hydroxy-tetrahydrodipicolinate reductase: dapB (GCM10025867_23930). Alternatively: 2,3,4,5-Tetrahydrodipicolinate + NADP+ + H2O <=> (2S,4S)-4-Hydroxy-2,3,4,5-tetrahydrodipicolinate + NADPH + H+ (R04199, EC 1.17.1.8). Catalysed by 4-hydroxy-tetrahydrodipicolinate reductase: dapB.
(5) 2,3,4,5-Tetrahydrodipicolinate => N-Succinyl-2-L-amino-6-oxoheptanedioate. Succinyl-CoA + 2,3,4,5-Tetrahydrodipicolinate + H2O <=> CoA + N-Succinyl-2-L-amino-6-oxoheptanedioate (R04365, EC 2.3.1.117). Catalysed by 2,3,4,5-tetrahydropyridine-2,6-dicarboxylate N-succinyltransferase: dapD (GCM10025867_20690).
(6) N-Succinyl-2-L-amino-6-oxoheptanedioate <=> N-Succinyl-LL-2,6-diaminoheptanedioate. N-Succinyl-LL-2,6-diaminoheptanedioate + 2-Oxoglutarate <=> N-Succinyl-2-L-amino-6-oxoheptanedioate + L-Glutamate (R04475, EC 2.6.1.17). Catalysed by acetylornithine/N-succinyldiaminopimelate aminotransferase: GCM10025867_24360; N-succinyldiaminopimelate aminotransferase: GCM10025867_21040.
(7) N-Succinyl-LL-2,6-diaminoheptanedioate => LL-2,6-Diaminoheptanedioate. N-Succinyl-LL-2,6-diaminoheptanedioate + H2O <=> Succinate + LL-2,6-Diaminoheptanedioate (R02734, EC 3.5.1.18). Catalysed by succinyl-diaminopimelate desuccinylase: GCM10025867_20700.
(8) LL-2,6-Diaminoheptanedioate <=> meso-2,6-Diaminoheptanedioate (R02735, EC 5.1.1.7). Catalysed by diaminopimelate epimerase: GCM10025867_24100.
(9) meso-2,6-Diaminoheptanedioate => L-Lysine. meso-2,6-Diaminoheptanedioate <=> L-Lysine + CO2 (R00451, EC 4.1.1.20). Catalysed by diaminopimelate decarboxylase: lysA (GCM10025867_32950).

[Further reactions]
2-Oxoadipate <=> L-2-Aminoadipate. L-2-Aminoadipate + 2-Oxoglutarate <=> 2-Oxoadipate + L-Glutamate (R01939, EC 2.6.1.39). Catalysed by 2-aminoadipate transaminase: GCM10025867_09140.
meso-2,6-Diaminoheptanedioate => UDP-N-acetylmuramoyl-L-alanyl-gamma-D-glutamyl-meso-2,6-diaminopimelate. ATP + UDP-N-acetylmuramoyl-L-alanyl-D-glutamate + meso-2,6-Diaminoheptanedioate <=> ADP + Orthophosphate + UDP-N-acetylmuramoyl-L-alanyl-gamma-D-glutamyl-meso-2,6-diaminopimelate (R02788, EC 6.3.2.13). Catalysed by UDP-N-acetylmuramoyl-L-alanyl-D-glutamate--2,6-diaminopimelate ligase: murE (GCM10025867_26750).
UDP-N-acetylmuramoyl-L-alanyl-gamma-D-glutamyl-meso-2,6-diaminopimelate => UDP-N-acetylmuramoyl-L-alanyl-D-glutamyl-6-carboxy-L-lysyl-D-alanyl-D-alanine. ATP + UDP-N-acetylmuramoyl-L-alanyl-gamma-D-glutamyl-meso-2,6-diaminopimelate + D-Alanyl-D-alanine <=> ADP + Orthophosphate + UDP-N-acetylmuramoyl-L-alanyl-D-glutamyl-6-carboxy-L-lysyl-D-alanyl-D-alanine (R04617, EC 6.3.2.10). Catalysed by UDP-N-acetylmuramoyl-tripeptide--D-alanyl-D-alanine ligase: murF (GCM10025867_26760).
L-Homoserine <=> L-Aspartate 4-semialdehyde. L-Homoserine + NAD+ <=> L-Aspartate 4-semialdehyde + NADH + H+ (R01773, EC 1.1.1.3). Catalysed by homoserine dehydrogenase: GCM10025867_32940.
L-Homoserine <=> L-Aspartate 4-semialdehyde. L-Homoserine + NADP+ <=> L-Aspartate 4-semialdehyde + NADPH + H+ (R01775, EC 1.1.1.3). Catalysed by homoserine dehydrogenase: GCM10025867_32940.

The pathway described above: Lysine biosynthesis - Frondihabitans sucicola
KEGG pathway fsb00300
Class: Metabolism > Amino acid metabolism

[Modules complete in this genome]
Lysine biosynthesis, succinyl-DAP pathway, aspartate => lysine (M00016)
